Organism: Mus musculus
Source: Rat Genome Database disease ontology annotations
Evidence codes: ISO sequence orthology

Genes annotated directly (1):
- Col11a1 (collagen, type XI, alpha 1): ISO from ClinVar

Disease: Marshall/Stickler Syndrome
Identifier: DOID:9005570
Parent terms: is a Stickler syndrome; is a Marshall syndrome
